Peptidoglycan recycling in Photobacterium jeanii

Class: Cell wall biogenesis. Proteins placed by automatic annotation (unreviewed entries).

Member: N-acetylglucosamine kinase (EC 2.7.1.59). Genes: nagK (A3K86_03930, A0A178KM47)
  N-acetyl-D-glucosamine + ATP = N-acetyl-D-glucosamine 6-phosphate + ADP + H(+) [RHEA:17417]
Member: anhydro-N-acetylmuramic acid kinase (EC 2.7.1.170). Genes: anmK (A3K86_02185, A0A178KKK3)
  1,6-anhydro-N-acetyl-beta-muramate + ATP + H2O = N-acetyl-D-muramate 6-phosphate + ADP + H(+) [RHEA:24952]
Member: N-acetylmuramic acid 6-phosphate etherase (EC 4.2.1.126). Genes: murQ (A3K86_20205, A0A178K1X0)
  N-acetyl-D-muramate 6-phosphate + H2O = N-acetyl-D-glucosamine 6-phosphate + (R)-lactate [RHEA:26410]
Member: UDP-N-acetylmuramate L-alanyl-gamma-D-glutamyl-meso-2,6-diaminoheptanedioate ligase (EC 6.3.2.45). Genes: mpl (A3K86_00995, A0A178KQC9)
  UDP-N-acetyl-alpha-D-muramate + L-alanyl-gamma-D-glutamyl-meso-2,6-diaminopimelate + ATP = UDP-N-acetyl-alpha-D-muramoyl-L-alanyl-gamma-D-glutamyl-meso-2,6-diaminopimelate + ADP + phosphate + H(+) [RHEA:29563]
Other members. Genes: nagZ (A3K86_15805, A0A178K7M1)
